xylitol degradation

Organism: Zea mays Tzi8
Source: MaizeGDB_E2P2_Tzi8 E2P2 pathway table (computationally predicted pathway/genome database)

Identifier: LARABITOLUTIL-PWY
Synonyms: L-arabitol and xylitol utilization; L-arabitol and xylitol degradation
Pathway class: Xylitol Degradation
Linked pathways: D-xylulose 5-phosphate -> pentose phosphate pathway (non-oxidative branch)
Evidence in the reference record: computational

Reaction steps:
1. NAD+ + xylitol => D-xylulose + NADH + H+ (EC 1.1.1.9; D-XYLULOSE-REDUCTASE-RXN)
   enzyme: D-xylulose reductase, encoded by Zm00042ab219920, Zm00042ab219940
2. D-xylulose + ATP => H+ + D-xylulose 5-phosphate + ADP (EC 2.7.1.17; XYLULOKIN-RXN)
   enzyme: xylulokinase, encoded by Zm00042ab112680

Genes (3): Zm00042ab219920, Zm00042ab219940, Zm00042ab112680
